# Sesquiterpenoid and triterpenoid biosynthesis - Planktothrix rubescens
KEGG pathway prun00909
Organism: Planktothrix rubescens (Prokaryotes > Bacteria > Cyanobacteriota > Planktothrix)
The steps and any description are KEGG's general ones. This genome's genes are matched to them by orthology.
Class: Metabolism > Metabolism of terpenoids and polyketides

[Reactions]
trans,trans-Farnesyl diphosphate => Presqualene diphosphate. 2 trans,trans-Farnesyl diphosphate <=> Diphosphate + Presqualene diphosphate (R00702, EC 2.5.1.21). Catalysed by farnesyl-diphosphate farnesyltransferase: PCC7821_02752.
Presqualene diphosphate => Squalene. Presqualene diphosphate + NADPH + H+ <=> Diphosphate + Squalene + NADP+ (R02872, EC 2.5.1.21). Catalysed by farnesyl-diphosphate farnesyltransferase: PCC7821_02752.
Squalene <=> Diploptene (R07322, EC 5.4.99.17). Catalysed by squalene-hopene/tetraprenyl-beta-curcumene cyclase: DCD (PCC7821_03029).
Squalene => Diplopterol. Squalene + H2O <=> Diplopterol (R07323, EC 4.2.1.129). Catalysed by squalene-hopene/tetraprenyl-beta-curcumene cyclase: DCD.
